MapMan bin: Protein biosynthesis > organelle machinery > plastidial ribosome > small ribosomal subunit proteome > component psRPS9
Species: Triticum dicoccoides
Database: MapMan bin assignment (PLAZA 5.0)
Identifier: 17.7.2.2.9
Parent bin: Protein biosynthesis > organelle machinery > plastidial ribosome > small ribosomal subunit proteome

Genes assigned to this bin (1):
- LOC119303289 (30S ribosomal protein S9, chloroplastic-like)
